# Allograft rejection - Alexandromys fortis (reed vole)
KEGG pathway mfot05330
Organism: Alexandromys fortis (reed vole) (Eukaryotes > Animals > Mammals > Rodents)
Derived from the reference map by orthology, which does not show that the pathway is active here.
Class: Human Diseases > Immune disease

Allograft rejection is the consequence of the recipient's alloimmune response to nonself antigens expressed by donor tissues. After transplantation of organ allografts, there are two pathways of antigen presentation. In the direct pathway, recipient T cells react to intact allogeneic MHC molecules expressed on the surface of donor cells. This pathway would activate host CD4 or CD8 T cells. In contrast, donor MHC molecules (and all other proteins) shed from the graft can be taken up by host APCs and presented to recipient T cells in the context of self-MHC molecules - the indirect pathway. Such presentation activates predominantly CD4 T cells. A direct cytotoxic T-cell attack on graft cells can be made only by T cells that recognize the graft MHC molecules directly. Nontheless, T cells with indirect allospecificity can contribute to graft rejection by activating macrophages, which cause tissue injury and fibrosis, and are also likely to be important in the development of an alloantibody response to graft.

Interactions and regulation (reference wiring, genes placed by orthology)
- 126494243 [MHC1] group (126494243 [MHC1], 126494244 [MHC1], 126494248 [MHC1], 126494250 [MHC1], 126494251 [MHC1], 126494252 [MHC1], 126494272 [MHC1], 126494405 [MHC1], 126494874 [MHC1], 126495552 [MHC1], 126495553 [MHC1], 126495556 [MHC1], 126495655 [MHC1], 126495669 [MHC1], 126495676 [MHC1], 126495678 [MHC1], 126495861 [MHC1], 126495862 [MHC1], 126495896 [MHC1], 126495897 [MHC1], 126496142 [MHC1], 126496283 [MHC1], 126499744 [MHC1]) activates 126493857 [TRAV].
- Cd80/Cd86 activates Cd28.
- Faslg activates Fas.
- 126494845 [MHC2] group (126494845 [MHC2], 126494850 [MHC2], 126494852 [MHC2], 126494853 [MHC2], 126494854 [MHC2], 126494856 [MHC2], 126494857 [MHC2], 126494858 [MHC2], 126495602 [MHC2], 126495603 [MHC2], 126495604 [MHC2], 126496141 [MHC2], 126499777 [MHC2], 126499785 [MHC2], 126499788 [MHC2], 126499795 [MHC2], 126500662 [MHC2], 126502560 [MHC2], 126502685 [MHC2]) activates 126493857 [TRAV].
- Cd40lg activates Cd40.

Genes
- 126492597: granzyme B-like [K01353; EC 3.4.21.79]
- 126492601: granzyme B(G,H)-like isoform X1 [K01353; EC 3.4.21.79]
- 126492609: granzyme C-like [K01353; EC 3.4.21.79]
- 126496582: granzyme B(G,H)-like [K01353; EC 3.4.21.79]
- Tnf (126494877): tumor necrosis factor [K03156]
- Cd40 (126507111): tumor necrosis factor receptor superfamily member 5 [K03160]
- Cd40lg (126512121): CD40 ligand [K03161]
- Faslg (126511310): tumor necrosis factor ligand superfamily member 6 [K04389]
- Fas (126511231): tumor necrosis factor receptor superfamily member 6 [K04390]
- Ifng (126515663): interferon gamma [K04687]
- Il12a (126504946): interleukin-12 subunit alpha [K05406]
- Cd80 (126505596): T-lymphocyte activation antigen CD80 [K05412]
- Cd86 (126488737): T-lymphocyte activation antigen CD86 isoform X1 [K05413]
- Il12b (126499523): interleukin-12 subunit beta [K05425]
- Il5 (126510951): interleukin-5 [K05428]
- Il2 (126499332): interleukin-2 [K05429]
- Il4 (126510971): interleukin-4 [K05430]
- Il10 (126505054): interleukin-10 [K05443]
- Cd28 (126508842): T-cell-specific surface glycoprotein CD28 isoform X1 [K06470]
- 126494243: patr class I histocompatibility antigen, CH28 alpha chain-like [K06751]
- 126494244: class I histocompatibility antigen, B alpha chain-like [K06751]
- 126494248: patr class I histocompatibility antigen, A-126 alpha chain-like [K06751]
- 126494250: class I histocompatibility antigen, Gogo-B*0102 alpha chain-like [K06751]
- 126494251: saoe class I histocompatibility antigen, A alpha chain-like [K06751]
- 126494252: saoe class I histocompatibility antigen, A alpha chain-like [K06751]
- 126494272: H-2 class I histocompatibility antigen, Q10 alpha chain-like isoform X1 [K06751]
- 126494405: H-2 class I histocompatibility antigen, D-37 alpha chain-like isoform X1 [K06751]
- 126494874: H-2 class I histocompatibility antigen, Q10 alpha chain-like isoform X1 [K06751]
- 126495552: H-2 class I histocompatibility antigen, Q10 alpha chain-like isoform X1 [K06751]
- 126495553: H-2 class I histocompatibility antigen, D-37 alpha chain-like [K06751]
- 126495556: H-2 class I histocompatibility antigen, D-37 alpha chain-like isoform X1 [K06751]
- 126495655: H-2 class I histocompatibility antigen, Q10 alpha chain-like isoform X1 [K06751]
- 126495669: patr class I histocompatibility antigen, A-2 alpha chain-like [K06751]
- 126495676: H-2 class I histocompatibility antigen, L-D alpha chain-like [K06751]
- 126495678: H-2 class I histocompatibility antigen, Q10 alpha chain-like [K06751]
- 126495861: RT1 class I histocompatibility antigen, AA alpha chain-like isoform X1 [K06751]
- 126495862: H-2 class I histocompatibility antigen, L-D alpha chain-like [K06751]
- 126495896: H-2 class I histocompatibility antigen, alpha chain-like isoform X1 [K06751]
- 126495897: H-2 class I histocompatibility antigen, Q10 alpha chain-like isoform X1 [K06751]
- 126496142: H-2 class I histocompatibility antigen, Q10 alpha chain-like [K06751]
- 126496283: H-2 class I histocompatibility antigen, alpha chain-like [K06751]
- 126499744: H-2 class I histocompatibility antigen, Q10 alpha chain-like [K06751]
- 126494845: rano class II histocompatibility antigen, A beta chain-like [K06752]
- 126494850: H-2 class II histocompatibility antigen, E-D beta chain-like isoform X1 [K06752]
- 126494852: H-2 class II histocompatibility antigen, E-U alpha chain [K06752]
- 126494853: HLA class II histocompatibility antigen, DO beta chain-like [K06752]
- 126494854: rano class II histocompatibility antigen, B-1 beta chain-like isoform X1 [K06752]
- 126494856: H-2 class II histocompatibility antigen, A-R alpha chain-like [K06752]
- 126494857: H-2 class II histocompatibility antigen, A-F alpha chain-like [K06752]
- 126494858: HLA class II histocompatibility antigen, DR beta 5 chain-like [K06752]
- 126495602: rano class II histocompatibility antigen, A beta chain [K06752]
- 126495603: H-2 class II histocompatibility antigen, A-F alpha chain-like [K06752]
- 126495604: H-2 class II histocompatibility antigen, A-R alpha chain-like [K06752]
- 126496141: rano class II histocompatibility antigen, A beta chain-like [K06752]
- 126499777: class II histocompatibility antigen, M alpha chain [K06752]
- 126499785: HLA class II histocompatibility antigen, DO alpha chain [K06752]
- 126499788: HLA class II histocompatibility antigen, DP beta 1 chain-like [K06752]
- 126499795: RLA class II histocompatibility antigen, DP alpha-1 chain [K06752]
- 126500662: rano class II histocompatibility antigen, B-1 beta chain-like [K06752]
- 126502560: HLA class II histocompatibility antigen, DO beta chain isoform X1 [K06752]
- 126502685: class II histocompatibility antigen, M beta 1 chain [K06752]
- Prf1 (126501216): perforin 1 [K07818]
- 126493857: T cell receptor alpha chain V region [K10784]
